MRGPRE: predicted functional interactions
Reactome functional interaction network. Organism: Homo sapiens.

MRGPRE has a predicted functional interaction (classifier score) with GPR182 (0.89), GPR4 (0.89), SUCNR1 (0.89).